Organism: Isobaculum melis. Proteins placed by automatic annotation (unreviewed entries).

Sub-pathway: CoA from (R)-pantothenate
Step 1 of 5: pantothenate kinase (EC 2.7.1.33). Genes: coaA (SAMN04488559_10161, A0A1H9PPU7)
  (R)-pantothenate + ATP = (R)-4'-phosphopantothenate + ADP + H(+) [RHEA:16373]
Step 3 of 5: phosphopantothenoylcysteine decarboxylase (EC 4.1.1.36); phosphopantothenate--cysteine ligase (CTP) (EC 6.3.2.5). Genes: coaBC (SAMN04488559_103151, A0A1H9RBW8)
  N-[(R)-4-phosphopantothenoyl]-L-cysteine + H(+) = (R)-4'-phosphopantetheine + CO2 [RHEA:16793]
  (R)-4'-phosphopantothenate + L-cysteine + CTP = N-[(R)-4-phosphopantothenoyl]-L-cysteine + CMP + diphosphate + H(+) [RHEA:19397]
Step 4 of 5: pantetheine-phosphate adenylyltransferase (EC 2.7.7.3). Genes: coaD (SAMN04488559_10597, A0A1H9RU81)
  (R)-4'-phosphopantetheine + ATP + H(+) = 3'-dephospho-CoA + diphosphate [RHEA:19801]
Step 5 of 5: dephospho-CoA kinase (EC 2.7.1.24). Genes: coaE (SAMN04488559_106140, A0A1H9S995)
  3'-dephospho-CoA + ATP = ADP + CoA + H(+) [RHEA:18245]

Pathway: coenzyme A biosynthesis (cofactor biosynthesis) in Isobaculum melis.
